Biosynthesis of siderophore group nonribosomal peptides - Amycolatopsis japonica
KEGG pathway aja01053
Organism: Amycolatopsis japonica (Prokaryotes > Bacteria > Actinomycetota > Amycolatopsis)
Genes are placed on KEGG's reference pathway by orthology. The organism may not use every step.
Class: Metabolism > Metabolism of terpenoids and polyketides

Reactions:
* Chorismate <=> Isochorismate (R01717, EC 5.4.4.2). Catalysed by isochorismate synthase: AJAP_03095, dhbC (AJAP_21445).
* Isochorismate => (2S,3S)-2,3-Dihydro-2,3-dihydroxybenzoate. Isochorismate + H2O <=> (2S,3S)-2,3-Dihydro-2,3-dihydroxybenzoate + Pyruvate (R03037, EC 3.3.2.1). Catalysed by bifunctional isochorismate lyase / aryl carrier protein: AJAP_21435.
* (2S,3S)-2,3-Dihydro-2,3-dihydroxybenzoate => 2,3-Dihydroxybenzoate. (2S,3S)-2,3-Dihydro-2,3-dihydroxybenzoate + NAD+ <=> 2,3-Dihydroxybenzoate + NADH + H+ (R01505, EC 1.3.1.28). Catalysed by 2,3-dihydro-2,3-dihydroxybenzoate dehydrogenase: dhbA (AJAP_21450).
* 2,3-Dihydroxybenzoate => Enterochelin. 6 ATP + 3 2,3-Dihydroxybenzoate + 3 L-Serine <=> Enterochelin + 6 AMP + 6 Diphosphate (R07644, EC 6.3.2.14). Catalysed by bifunctional isochorismate lyase / aryl carrier protein: AJAP_21435; 2,3-dihydroxybenzoate---[aryl-carrier protein] ligase: dhbE1 (AJAP_21440), dhbE2 (AJAP_35485).
* Isochorismate => Salicylate. Isochorismate <=> Salicylate + Pyruvate (R06602, EC 4.2.99.21). Catalysed by salicylate synthetase: mbtI (AJAP_35475).
